One subsystem of AGORA2 Paeniclostridium sordellii SSCC18392, a genome-scale metabolic model of Paeniclostridium sordellii SSCC18392, version 2.01: 151 reactions and 20 genes (part 2 of 2).
Reactions are grouped by the subsystem they have in other AGORA2 strains.

- H+ + Phosphatidylserine (14-methyl-hexadecanoyl, anteiso-C17) → CO2 + Phosphatidylethanolamine (14-methyl-hexadecanoyl, anteiso-C17) in the cytoplasm. anteisoheptadecanoyl-phosphatidylserine decarboxylase (EC 4.1.1.65), no gene assigned.
- Glycerol 3-phosphate + H+ + fa1coa,Iso-C14:0 CoA Isotetradecanoyl-CoA → 1-isotetradecanoyl-sn-glycerol 3-phosphate (12-methyl-tridecanoyl, iso-C14) + CoA in the cytoplasm. isotetradecanoyl-glycerol-3-phosphate O-acyltransferase (EC 2.3.1.15), encoded by Paeniclostridium_sordellii_SSCC18392__.RAST.CDS.2542 and Paeniclostridium_sordellii_SSCC18392__.RAST.CDS.2489.
- 1-isotetradecanoyl-sn-glycerol 3-phosphate (12-methyl-tridecanoyl, iso-C14) + fa1coa,Iso-C14:0 CoA Isotetradecanoyl-CoA → CoA + H+ + 1,2-diisotetradecanoyl-sn-glycerol 3-phosphate (12-methyl-tridecanoyl, iso-C14) in the cytoplasm. isotetradecanoyl-1-acylglycerol-3-phosphate O-acyltransferase (EC 2.3.1.51), encoded by Paeniclostridium_sordellii_SSCC18392__.RAST.CDS.914 or Paeniclostridium_sordellii_SSCC18392__.RAST.CDS.880.
- CTP + H+ + 1,2-diisotetradecanoyl-sn-glycerol 3-phosphate (12-methyl-tridecanoyl, iso-C14) → CDP-1,2-diisotetradecanoylglycerol (12-methyl-tridecanoyl, iso-C14) + Diphosphate in the cytoplasm. isotetradecanoyl-phosphatidate cytidylyltransferase (EC 2.7.7.41), encoded by Paeniclostridium_sordellii_SSCC18392__.RAST.CDS.175.
- CDP-1,2-diisotetradecanoylglycerol (12-methyl-tridecanoyl, iso-C14) + Glycerol 3-phosphate → CMP + H+ + Phosphatidylglycerophosphate (12-methyltridecanoyl, iso-C14) in the cytoplasm. isotetradecanoyl-CDPdiacylglycerolsn-glycerol-3-phosphate 3-phosphatidyltransferase (EC 2.7.8.5), encoded by Paeniclostridium_sordellii_SSCC18392__.RAST.CDS.162 or Paeniclostridium_sordellii_SSCC18392__.RAST.CDS.1899.
- Glycerol 3-phosphate + H+ + fa3coa,Iso-C15:0 CoA Isopentadecanoyl-CoA → 1-isopentadecanoyl-sn-glycerol 3-phosphate (13-methyl-tetradecanoyl, iso-C15) + CoA in the cytoplasm. isopentadecanoyl-glycerol-3-phosphate O-acyltransferase (EC 2.3.1.15), encoded by Paeniclostridium_sordellii_SSCC18392__.RAST.CDS.2489 and Paeniclostridium_sordellii_SSCC18392__.RAST.CDS.2542.
- 1-isopentadecanoyl-sn-glycerol 3-phosphate (13-methyl-tetradecanoyl, iso-C15) + fa3coa,Iso-C15:0 CoA Isopentadecanoyl-CoA → CoA + H+ + 1,2-diisopentadecanoyl-sn-glycerol 3-phosphate (13-methyl-tetradecanoyl, iso-C15) in the cytoplasm. isopentadecanoyl-1-acylglycerol-3-phosphate O-acyltransferase (EC 2.3.1.51), encoded by Paeniclostridium_sordellii_SSCC18392__.RAST.CDS.880 or Paeniclostridium_sordellii_SSCC18392__.RAST.CDS.914.
- CTP + H+ + 1,2-diisopentadecanoyl-sn-glycerol 3-phosphate (13-methyl-tetradecanoyl, iso-C15) → CDP-1,2-diisopentadecanoylglycerol (13-methyl-tetradecanoyl, iso-C15) + Diphosphate in the cytoplasm. isopentadecanoyl-phosphatidate cytidylyltransferase (EC 2.7.7.41), encoded by Paeniclostridium_sordellii_SSCC18392__.RAST.CDS.175.
- CDP-1,2-diisopentadecanoylglycerol (13-methyl-tetradecanoyl, iso-C15) + Glycerol 3-phosphate → CMP + H+ + Phosphatidylglycerophosphate (13-methyltetradecanoyl, iso-C15) in the cytoplasm. isopentadecanoyl-CDPdiacylglycerolsn-glycerol-3-phosphate 3-phosphatidyltransferase (EC 2.7.8.5), encoded by Paeniclostridium_sordellii_SSCC18392__.RAST.CDS.1899 or Paeniclostridium_sordellii_SSCC18392__.RAST.CDS.162.
- Glycerol 3-phosphate + H+ + fa6coa,Iso-C16:0 CoA Isohexadecanoyl-CoA → 1-isohexadecanoyl-sn-glycerol 3-phosphate (14-methyl-pentadecanoyl, iso-C16) + CoA in the cytoplasm. isohexadecanoyl-glycerol-3-phosphate O-acyltransferase (EC 2.3.1.15), encoded by Paeniclostridium_sordellii_SSCC18392__.RAST.CDS.2542 and Paeniclostridium_sordellii_SSCC18392__.RAST.CDS.2489.
- 1-isohexadecanoyl-sn-glycerol 3-phosphate (14-methyl-pentadecanoyl, iso-C16) + fa6coa,Iso-C16:0 CoA Isohexadecanoyl-CoA → CoA + H+ + 1,2-diisohexadecanoyl-sn-glycerol 3-phosphate (14-methyl-pentadecanoyl, iso-C16) in the cytoplasm. isohexadecanoyl-1-acylglycerol-3-phosphate O-acyltransferase (EC 2.3.1.51), encoded by Paeniclostridium_sordellii_SSCC18392__.RAST.CDS.914 or Paeniclostridium_sordellii_SSCC18392__.RAST.CDS.880.
- CTP + H+ + 1,2-diisohexadecanoyl-sn-glycerol 3-phosphate (14-methyl-pentadecanoyl, iso-C16) → CDP-1,2-diisohexadecanoylglycerol (14-methyl-pentadecanoyl, iso-C16) + Diphosphate in the cytoplasm. isohexadecanoyl-phosphatidate cytidylyltransferase (EC 2.7.7.41), encoded by Paeniclostridium_sordellii_SSCC18392__.RAST.CDS.175.
- CDP-1,2-diisohexadecanoylglycerol (14-methyl-pentadecanoyl, iso-C16) + Glycerol 3-phosphate → CMP + H+ + Phosphatidylglycerophosphate (14-methylpentadecanoyl, iso-C16) in the cytoplasm. isohexadecanoyl-CDPdiacylglycerolsn-glycerol-3-phosphate 3-phosphatidyltransferase (EC 2.7.8.5), encoded by Paeniclostridium_sordellii_SSCC18392__.RAST.CDS.162 or Paeniclostridium_sordellii_SSCC18392__.RAST.CDS.1899.
- Glycerol 3-phosphate + fa11coa, Iso-C17:0 CoA Isoheptadecanoyl-CoA → 1-isoheptadecanoyl-sn-glycerol 3-phosphate (15-methyl-hexadecanoyl, iso-C17) + CoA in the cytoplasm. isoheptadecanoyl-glycerol-3-phosphate O-acyltransferase (EC 2.3.1.15), encoded by Paeniclostridium_sordellii_SSCC18392__.RAST.CDS.2542 and Paeniclostridium_sordellii_SSCC18392__.RAST.CDS.2489.
- 1-isoheptadecanoyl-sn-glycerol 3-phosphate (15-methyl-hexadecanoyl, iso-C17) + fa11coa, Iso-C17:0 CoA Isoheptadecanoyl-CoA → CoA + 1,2-diisoheptadecanoyl-sn-glycerol 3-phosphate (15-methyl-hexadecanoyl, iso-C17) in the cytoplasm. isoheptadecanoyl-1-acylglycerol-3-phosphate O-acyltransferase (EC 2.3.1.51), encoded by Paeniclostridium_sordellii_SSCC18392__.RAST.CDS.880 or Paeniclostridium_sordellii_SSCC18392__.RAST.CDS.914.
- CTP + H+ + 1,2-diisoheptadecanoyl-sn-glycerol 3-phosphate (15-methyl-hexadecanoyl, iso-C17) → CDP-1,2-diisoheptadecanoylglycerol (15-methyl-hexadecanoyl, iso-C17) + Diphosphate in the cytoplasm. isoheptadecanoyl-phosphatidate cytidylyltransferase (EC 2.7.7.41), encoded by Paeniclostridium_sordellii_SSCC18392__.RAST.CDS.175.
- CDP-1,2-diisoheptadecanoylglycerol (15-methyl-hexadecanoyl, iso-C17) + Glycerol 3-phosphate → CMP + H+ + Phosphatidylglycerophosphate (15-methyl-hexadecanoyl, iso-C17) in the cytoplasm. isoheptadecanoyl-CDPdiacylglycerolsn-glycerol-3-phosphate 3-phosphatidyltransferase (EC 2.7.8.5), encoded by Paeniclostridium_sordellii_SSCC18392__.RAST.CDS.162 or Paeniclostridium_sordellii_SSCC18392__.RAST.CDS.1899.
- H2O + Phosphatidylglycerophosphate (15-methyl-hexadecanoyl, iso-C17) → Phosphatidylglycerol (15-methyl-hexadecanoyl, iso-C17) + phosphate in the cytoplasm. isoheptadecanoyl-Phosphatidylglycerophosphate phosphohydrolase (EC 3.1.3.27), no gene assigned.
- CDP-1,2-diisoheptadecanoylglycerol (15-methyl-hexadecanoyl, iso-C17) + L-serine → CMP + H+ + Phosphatidylserine (15-methyl-hexadecanoyl, iso-C17) in the cytoplasm. isoheptadecanoyl-CDPdiacylglycerol-serine O-phosphatidyltransferase (EC 2.7.8.8), no gene assigned.
- H+ + Phosphatidylserine (15-methyl-hexadecanoyl, iso-C17) → CO2 + Phosphatidylethanolamine (15-methyl-hexadecanoyl, iso-C17) in the cytoplasm. isoheptadecanoyl-phosphatidylserine decarboxylase (EC 4.1.1.65), no gene assigned.
- CTP + Glycerol 3-phosphate + H+ → CDPglycerol + Diphosphate in the cytoplasm. glycerol-3-phosphate cytidylyltransferase (EC 2.7.7.39), no gene assigned.
- Glycerol 3-phosphate + NADP+ → Dihydroxyacetone phosphate + H+ + NADPH in the cytoplasm. glycerol-3-phosphate dehydrogenase (NADP) (EC 1.1.1.94), encoded by Paeniclostridium_sordellii_SSCC18392__.RAST.CDS.2541.
- CDP-1,2-dioctadecanoylglycerol + L-serine → CMP + H+ + phosphatidylserine (dioctadecanoyl, n-C18:0) in the cytoplasm. Phosphatidylserine syntase (n-C18:0) (EC 2.7.8.8), no gene assigned.
- H+ + phosphatidylserine (dioctadecanoyl, n-C18:0) → CO2 + phosphatidylethanolamine (dioctadecanoyl, n-C18:0) in the cytoplasm. Phosphatidylserine decarboxylase (n-C18:0) (EC 4.1.1.65), no gene assigned.
- Acetyl-CoA + H2O + 2,3,4,5-Tetrahydrodipicolinate ⇌ N Acetyl L 2 amino 6 oxopimelate + CoA in the cytoplasm. apolipoprotein N acyl transferase (EC 2.3.1.-), encoded by Paeniclostridium_sordellii_SSCC18392__.RAST.CDS.1775.
- ATP + CoA + Pimelate → AMP + Pimeloyl-CoA + Diphosphate in the cytoplasm. 6-carboxyhexanoate-CoA ligase (EC 6.2.1.14), encoded by Paeniclostridium_sordellii_SSCC18392__.RAST.CDS.310.
- 1,2-Diacyl-sn-glycerol (didodecanoyl, n-C12:0) + ATP → ADP + H+ + 1,2-didodecanoyl-sn-glycerol 3-phosphate in the cytoplasm. diacylglycerol kinase (n-C12:0) (EC 2.7.1.107), encoded by Paeniclostridium_sordellii_SSCC18392__.RAST.CDS.2051.
- 1,2-Diacyl-sn-glycerol (ditetradecanoyl, n-C14:0) + ATP → ADP + H+ + 1,2-ditetradecanoyl-sn-glycerol 3-phosphate in the cytoplasm. diacylglycerol kinase (n-C14:0) (EC 2.7.1.107), encoded by Paeniclostridium_sordellii_SSCC18392__.RAST.CDS.2051.
- 1,2-Diacyl-sn-glycerol (ditetradec-7-enoyl, n-C14:1) + ATP → ADP + H+ + 1,2-ditetradec-7-enoyl-sn-glycerol 3-phosphate in the cytoplasm. diacylglycerol kinase (n-C14:1) (EC 2.7.1.107), encoded by Paeniclostridium_sordellii_SSCC18392__.RAST.CDS.2051.
- 1,2-Diacyl-sn-glycerol (dihexadecanoyl, n-C16:0) + ATP → ADP + H+ + 1,2-dihexadecanoyl-sn-glycerol 3-phosphate in the cytoplasm. diacylglycerol kinase (n-C16:0) (EC 2.7.1.107), encoded by Paeniclostridium_sordellii_SSCC18392__.RAST.CDS.2051.
- 1,2-Diacyl-sn-glycerol (dihexadec-9-enoyl, n-C16:1) + ATP → ADP + H+ + 1,2-dihexadec-9-enoyl-sn-glycerol 3-phosphate in the cytoplasm. diacylglycerol kinase (n-C16:1) (EC 2.7.1.107), encoded by Paeniclostridium_sordellii_SSCC18392__.RAST.CDS.2051.
- 1,2-Diacyl-sn-glycerol (dioctadecanoyl, n-C18:0) + ATP → ADP + H+ + 1,2-dioctadecanoyl-sn-glycerol 3-phosphate in the cytoplasm. diacylglycerol kinase (n-C18:0) (EC 2.7.1.107), encoded by Paeniclostridium_sordellii_SSCC18392__.RAST.CDS.2051.
- 1,2-Diacyl-sn-glycerol (dioctadec-11-enoyl, n-C18:1) + ATP → ADP + H+ + 1,2-dioctadec-11-enoyl-sn-glycerol 3-phosphate in the cytoplasm. diacylglycerol kinase (n-C18:1) (EC 2.7.1.107), encoded by Paeniclostridium_sordellii_SSCC18392__.RAST.CDS.2051.
- sn-Glycero-3-phosphocholine + H2O → Choline + Glycerol 3-phosphate + H+ in the cytoplasm. Glycerophosphodiester Phosphodiesterase (Glycerophosphocholine) (EC 3.1.4.2, 3.1.4.46), encoded by Paeniclostridium_sordellii_SSCC18392__.RAST.CDS.1552.
- 1,2-Dianteisoheptadecanoyl-sn-glycerol + ATP → ADP + H+ + 1,2-dianteisoheptadecanoyl-sn-glycerol 3-phosphate (14-methyl-hexadecanoyl, anteiso-C17) in the cytoplasm. anteisoheptadecanoyl-Diacylglycerol kinase (EC 2.7.1.107), encoded by Paeniclostridium_sordellii_SSCC18392__.RAST.CDS.2051.
- 1,2-Dianteisopentadecanoyl-sn-glycerol + ATP → ADP + H+ + 1,2-dianteisopentadecanoyl-sn-glycerol 3-phosphate (12-methyl-tetradecanoyl, anteiso-C15) in the cytoplasm. anteisopentadecanoyl-Diacylglycerol kinase (EC 2.7.1.107), encoded by Paeniclostridium_sordellii_SSCC18392__.RAST.CDS.2051.
- 1,2-Diisoheptadecanoyl-sn-glycerol + ATP → ADP + H+ + 1,2-diisoheptadecanoyl-sn-glycerol 3-phosphate (15-methyl-hexadecanoyl, iso-C17) in the cytoplasm. isoheptadecanoyl-Diacylglycerol kinase (EC 2.7.1.107), encoded by Paeniclostridium_sordellii_SSCC18392__.RAST.CDS.2051.
- 1,2-Diisohexadecanoyl-sn-glycerol + ATP → ADP + H+ + 1,2-diisohexadecanoyl-sn-glycerol 3-phosphate (14-methyl-pentadecanoyl, iso-C16) in the cytoplasm. isohexadecanoyl-Diacylglycerol kinase (EC 2.7.1.107), encoded by Paeniclostridium_sordellii_SSCC18392__.RAST.CDS.2051.
- 1,2-Diisopentadecanoyl-sn-glycerol + ATP → ADP + H+ + 1,2-diisopentadecanoyl-sn-glycerol 3-phosphate (13-methyl-tetradecanoyl, iso-C15) in the cytoplasm. isopentadecanoyl-Diacylglycerol kinase (EC 2.7.1.107), encoded by Paeniclostridium_sordellii_SSCC18392__.RAST.CDS.2051.
- 1,2-Diisotetradecanoyl-sn-glycerol + ATP → ADP + H+ + 1,2-diisotetradecanoyl-sn-glycerol 3-phosphate (12-methyl-tridecanoyl, iso-C14) in the cytoplasm. isotetradecanoyl-Diacylglycerol kinase (EC 2.7.1.107), encoded by Paeniclostridium_sordellii_SSCC18392__.RAST.CDS.2051.
- 1-Acyl-sn-glycero-3-phosphoethanolamine (n-C12:0) + H2O → laurate + sn-Glycero-3-phosphoethanolamine + H+ in the cytoplasm. Lysophospholipase L1 (2-acylglycerophosphoethanolamine, n-C12:0) (EC 3.1.1.5), encoded by Paeniclostridium_sordellii_SSCC18392__.RAST.CDS.618.
- sn-Glycero-3-phosphoethanolamine + H2O → Ethanolamine + Glycerol 3-phosphate + H+ in the cytoplasm. Glycerophosphodiester phosphodiesterase (Glycerophosphoethanolamine) (EC 3.1.4.46), encoded by Paeniclostridium_sordellii_SSCC18392__.RAST.CDS.1552.
- 1-Acyl-sn-glycero-3-phosphoethanolamine (n-C14:0) + H2O → sn-Glycero-3-phosphoethanolamine + H+ + tetradecanoate (n-C14:0) in the cytoplasm. Lysophospholipase L1 (2-acylglycerophosphoethanolamine, n-C14:0) (EC 3.1.1.5), encoded by Paeniclostridium_sordellii_SSCC18392__.RAST.CDS.618.
- 1-Acyl-sn-glycero-3-phosphoethanolamine (n-C14:1) + H2O → sn-Glycero-3-phosphoethanolamine + H+ + tetradecenoate (n-C14:1) in the cytoplasm. Lysophospholipase L1 (2-acylglycerophosphoethanolamine, n-C14:1) (EC 3.1.1.5), encoded by Paeniclostridium_sordellii_SSCC18392__.RAST.CDS.618.
- 1-Acyl-sn-glycero-3-phosphoethanolamine (n-C16:0) + H2O → sn-Glycero-3-phosphoethanolamine + H+ + Hexadecanoate (n-C16:0) in the cytoplasm. Lysophospholipase L1 (2-acylglycerophosphoethanolamine, n-C16:0) (EC 3.1.1.5), encoded by Paeniclostridium_sordellii_SSCC18392__.RAST.CDS.618.
- 1-Acyl-sn-glycero-3-phosphoethanolamine (n-C16:1) + H2O → sn-Glycero-3-phosphoethanolamine + H+ + Hexadecenoate (n-C16:1) in the cytoplasm. Lysophospholipase L1 (2-acylglycerophosphoethanolamine, n-C16:1) (EC 3.1.1.5), encoded by Paeniclostridium_sordellii_SSCC18392__.RAST.CDS.618.
- 1-Acyl-sn-glycero-3-phosphoethanolamine (n-C18:0) + H2O → sn-Glycero-3-phosphoethanolamine + H+ + octadecanoate (n-C18:0) in the cytoplasm. Lysophospholipase L1 (2-acylglycerophosphoethanolamine, n-C18:0) (EC 3.1.1.5), encoded by Paeniclostridium_sordellii_SSCC18392__.RAST.CDS.618.
- 1-Acyl-sn-glycero-3-phosphoethanolamine (n-C18:1) + H2O → sn-Glycero-3-phosphoethanolamine + H+ + octadecenoate (n-C18:1) in the cytoplasm. Lysophospholipase L1 (2-acylglycerophosphoethanolamine, n-C18:1) (EC 3.1.1.5), encoded by Paeniclostridium_sordellii_SSCC18392__.RAST.CDS.618.
- 1-Acyl-sn-glycero-3-phosphoglycerol (n-C12:0) + H2O → laurate + Glycerophosphoglycerol + H+ in the cytoplasm. Lysophospholipase L1 (2-acylglycerophosphoglycerol, n-C12:0) (EC 3.1.1.5), encoded by Paeniclostridium_sordellii_SSCC18392__.RAST.CDS.618.
- Glycerophosphoglycerol + H2O → Glycerol 3-phosphate + Glycerol + H+ in the cytoplasm. Glycerophosphodiester phosphodiesterase (Glycerophosphoglycerol) (EC 3.1.4.46), encoded by Paeniclostridium_sordellii_SSCC18392__.RAST.CDS.1552.
- 1-Acyl-sn-glycero-3-phosphoglycerol (n-C14:0) + H2O → Glycerophosphoglycerol + H+ + tetradecanoate (n-C14:0) in the cytoplasm. Lysophospholipase L1 (2-acylglycerophosphoglycerol, n-C14:0) (EC 3.1.1.5), encoded by Paeniclostridium_sordellii_SSCC18392__.RAST.CDS.618.
- 1-Acyl-sn-glycero-3-phosphoglycerol (n-C14:1) + H2O → Glycerophosphoglycerol + H+ + tetradecenoate (n-C14:1) in the cytoplasm. Lysophospholipase L1 (2-acylglycerophosphoglycerol, n-C14:1) (EC 3.1.1.5), encoded by Paeniclostridium_sordellii_SSCC18392__.RAST.CDS.618.
- 1-Acyl-sn-glycero-3-phosphoglycerol (n-C16:0) + H2O → Glycerophosphoglycerol + H+ + Hexadecanoate (n-C16:0) in the cytoplasm. Lysophospholipase L1 (2-acylglycerophosphoglycerol, n-C16:0) (EC 3.1.1.5), encoded by Paeniclostridium_sordellii_SSCC18392__.RAST.CDS.618.
- 1-Acyl-sn-glycero-3-phosphoglycerol (n-C16:1) + H2O → Glycerophosphoglycerol + H+ + Hexadecenoate (n-C16:1) in the cytoplasm. Lysophospholipase L1 (2-acylglycerophosphoglycerol, n-C16:1) (EC 3.1.1.5), encoded by Paeniclostridium_sordellii_SSCC18392__.RAST.CDS.618.
- 1-Acyl-sn-glycero-3-phosphoglycerol (n-C18:0) + H2O → Glycerophosphoglycerol + H+ + octadecanoate (n-C18:0) in the cytoplasm. Lysophospholipase L1 (2-acylglycerophosphoglycerol, n-C18:0) (EC 3.1.1.5), encoded by Paeniclostridium_sordellii_SSCC18392__.RAST.CDS.618.
- 1-Acyl-sn-glycero-3-phosphoglycerol (n-C18:1) + H2O → Glycerophosphoglycerol + H+ + octadecenoate (n-C18:1) in the cytoplasm. Lysophospholipase L1 (2-acylglycerophosphoglycerol, n-C18:1) (EC 3.1.1.5), encoded by Paeniclostridium_sordellii_SSCC18392__.RAST.CDS.618.
- 2-dodecanoyl-sn-glycerol 3-phosphate + H2O → laurate + Glycerol 3-phosphate + 2 H+ in the cytoplasm. Lysophospholipase L2 (2-acylglycerophosphotidate, n-C12:0) (EC 3.1.1.5), encoded by Paeniclostridium_sordellii_SSCC18392__.RAST.CDS.618.
- 2-tetradecanoyl-sn-glycerol 3-phosphate + H2O → Glycerol 3-phosphate + 2 H+ + tetradecanoate (n-C14:0) in the cytoplasm. Lysophospholipase L2 (2-acylglycerophosphotidate, n-C14:0) (EC 3.1.1.5), encoded by Paeniclostridium_sordellii_SSCC18392__.RAST.CDS.618.
- 2-tetradec-7-enoyl-sn-glycerol 3-phosphate + H2O → Glycerol 3-phosphate + 2 H+ + tetradecenoate (n-C14:1) in the cytoplasm. Lysophospholipase L2 (2-acylglycerophosphotidate, n-C14:1) (EC 3.1.1.5), encoded by Paeniclostridium_sordellii_SSCC18392__.RAST.CDS.618.
- 2-hexadecanoyl-sn-glycerol 3-phosphate + H2O → Glycerol 3-phosphate + 2 H+ + Hexadecanoate (n-C16:0) in the cytoplasm. Lysophospholipase L2 (2-acylglycerophosphotidate, n-C16:0) (EC 3.1.1.5), encoded by Paeniclostridium_sordellii_SSCC18392__.RAST.CDS.618.
- 2-hexadec-9-enoyl-sn-glycerol 3-phosphate + H2O → Glycerol 3-phosphate + 2 H+ + Hexadecenoate (n-C16:1) in the cytoplasm. Lysophospholipase L2 (2-acylglycerophosphotidate, n-C16:1) (EC 3.1.1.5), encoded by Paeniclostridium_sordellii_SSCC18392__.RAST.CDS.618.
- 2-octadecanoyl-sn-glycerol 3-phosphate + H2O → Glycerol 3-phosphate + 2 H+ + octadecanoate (n-C18:0) in the cytoplasm. Lysophospholipase L2 (2-acylglycerophosphotidate, n-C18:0) (EC 3.1.1.5), encoded by Paeniclostridium_sordellii_SSCC18392__.RAST.CDS.618.
- 2-octadec-11-enoyl-sn-glycerol 3-phosphate + H2O → Glycerol 3-phosphate + 2 H+ + octadecenoate (n-C18:1) in the cytoplasm. Lysophospholipase L2 (2-acylglycerophosphotidate, n-C18:1) (EC 3.1.1.5), encoded by Paeniclostridium_sordellii_SSCC18392__.RAST.CDS.618.
- 2-Acyl-sn-glycero-3-phosphoethanolamine (n-C12:0) + H2O → laurate + sn-Glycero-3-phosphoethanolamine + H+ in the cytoplasm. Lysophospholipase L2 (2-acylglycerophosphoethanolamine, n-C12:0) (EC 3.1.1.5), encoded by Paeniclostridium_sordellii_SSCC18392__.RAST.CDS.618.
- 2-Acyl-sn-glycero-3-phosphoethanolamine (n-C14:0) + H2O → sn-Glycero-3-phosphoethanolamine + H+ + tetradecanoate (n-C14:0) in the cytoplasm. Lysophospholipase L2 (2-acylglycerophosphoethanolamine, n-C14:0) (EC 3.1.1.5), encoded by Paeniclostridium_sordellii_SSCC18392__.RAST.CDS.618.
- 2-Acyl-sn-glycero-3-phosphoethanolamine (n-C14:1) + H2O → sn-Glycero-3-phosphoethanolamine + H+ + tetradecenoate (n-C14:1) in the cytoplasm. Lysophospholipase L2 (2-acylglycerophosphoethanolamine, n-C14:1) (EC 3.1.1.5), encoded by Paeniclostridium_sordellii_SSCC18392__.RAST.CDS.618.
- 2-Acyl-sn-glycero-3-phosphoethanolamine (n-C16:0) + H2O → sn-Glycero-3-phosphoethanolamine + H+ + Hexadecanoate (n-C16:0) in the cytoplasm. Lysophospholipase L2 (2-acylglycerophosphoethanolamine, n-C16:0) (EC 3.1.1.5), encoded by Paeniclostridium_sordellii_SSCC18392__.RAST.CDS.618.
- 2-Acyl-sn-glycero-3-phosphoethanolamine (n-C16:1) + H2O → sn-Glycero-3-phosphoethanolamine + H+ + Hexadecenoate (n-C16:1) in the cytoplasm. Lysophospholipase L2 (2-acylglycerophosphoethanolamine, n-C16:1) (EC 3.1.1.5), encoded by Paeniclostridium_sordellii_SSCC18392__.RAST.CDS.618.
- 2-Acyl-sn-glycero-3-phosphoethanolamine (n-C18:0) + H2O → sn-Glycero-3-phosphoethanolamine + H+ + octadecanoate (n-C18:0) in the cytoplasm. Lysophospholipase L2 (2-acylglycerophosphoethanolamine, n-C18:0) (EC 3.1.1.5), encoded by Paeniclostridium_sordellii_SSCC18392__.RAST.CDS.618.
- 2-Acyl-sn-glycero-3-phosphoethanolamine (n-C18:1) + H2O → sn-Glycero-3-phosphoethanolamine + H+ + octadecenoate (n-C18:1) in the cytoplasm. Lysophospholipase L2 (2-acylglycerophosphoethanolamine, n-C18:1) (EC 3.1.1.5), encoded by Paeniclostridium_sordellii_SSCC18392__.RAST.CDS.618.
- 2-Acyl-sn-glycero-3-phosphoglycerol (n-C12:0) + H2O → laurate + Glycerophosphoglycerol + H+ in the cytoplasm. Lysophospholipase L2 (2-acylglycerophosphoglycerol, n-C12:0) (EC 3.1.1.5), encoded by Paeniclostridium_sordellii_SSCC18392__.RAST.CDS.618.
- 2-Acyl-sn-glycero-3-phosphoglycerol (n-C14:0) + H2O → Glycerophosphoglycerol + H+ + tetradecanoate (n-C14:0) in the cytoplasm. Lysophospholipase L2 (2-acylglycerophosphoglycerol, n-C14:0) (EC 3.1.1.5), encoded by Paeniclostridium_sordellii_SSCC18392__.RAST.CDS.618.
- 2-Acyl-sn-glycero-3-phosphoglycerol (n-C14:1) + H2O → Glycerophosphoglycerol + H+ + tetradecenoate (n-C14:1) in the cytoplasm. Lysophospholipase L2 (2-acylglycerophosphoglycerol, n-C14:1) (EC 3.1.1.5), encoded by Paeniclostridium_sordellii_SSCC18392__.RAST.CDS.618.
- 2-Acyl-sn-glycero-3-phosphoglycerol (n-C16:0) + H2O → Glycerophosphoglycerol + H+ + Hexadecanoate (n-C16:0) in the cytoplasm. Lysophospholipase L2 (2-acylglycerophosphoglycerol, n-C16:0) (EC 3.1.1.5), encoded by Paeniclostridium_sordellii_SSCC18392__.RAST.CDS.618.
- 2-Acyl-sn-glycero-3-phosphoglycerol (n-C16:1) + H2O → Glycerophosphoglycerol + H+ + Hexadecenoate (n-C16:1) in the cytoplasm. Lysophospholipase L2 (2-acylglycerophosphoglycerol, n-C16:1) (EC 3.1.1.5), encoded by Paeniclostridium_sordellii_SSCC18392__.RAST.CDS.618.
- 2-Acyl-sn-glycero-3-phosphoglycerol (n-C18:0) + H2O → Glycerophosphoglycerol + H+ + octadecanoate (n-C18:0) in the cytoplasm. Lysophospholipase L2 (2-acylglycerophosphoglycerol, n-C18:0) (EC 3.1.1.5), encoded by Paeniclostridium_sordellii_SSCC18392__.RAST.CDS.618.
- 2-Acyl-sn-glycero-3-phosphoglycerol (n-C18:1) + H2O → Glycerophosphoglycerol + H+ + octadecenoate (n-C18:1) in the cytoplasm. Lysophospholipase L2 (2-acylglycerophosphoglycerol, n-C18:1) (EC 3.1.1.5), encoded by Paeniclostridium_sordellii_SSCC18392__.RAST.CDS.618.

Subsystem: Glycerophospholipid metabolism